One subsystem of Aspergillus_sclerotiicarbonarius_cbs_121057_gca_003184635.Aspscle1-O--99.81223132091849 (zoey-rw/soil_microbe_GEMs), a genome-scale metabolic model of Aspergillus sclerotiicarbonarius CBS 121057: 13 reactions and 7 genes.
The model file names no subsystems; reactions are grouped by the subsystem or pathway that their identifiers have in BiGG, VMH, KEGG or MetaCyc, so a group may be only a fragment of its pathway.

- D-glycerate + NAD(1-) ⇌ H+ + 3-hydroxypyruvate + NADH(2-) in the cytosol. D-Glycerate:NAD+ 2-oxidoreductase (1.1.1.29), encoded by PYI11455.
- pyruvate + L-serine zwitterion ⇌ L-alanine zwitterion + 3-hydroxypyruvate in the cytosol. L-Serine:pyruvate aminotransferase (2.6.1.51), encoded by PYI01704.
- choline + NAD(1-) ⇌ betaine aldehyde + H+ + NADH(2-) in the cytosol. choline dehydrogenase (1.1.1.1), encoded by PYI00594.
- betaine aldehyde + H+ + NADPH(4-) → choline + NADP(3-) in the cytosol. choline dehydrogenase (1.1.1.1), encoded by PYI00594.
- glycine betaine + L-homocysteine zwitterion ⇌ N,N-dimethylglycine zwitterion + L-methionine zwitterion in the cytosol. Trimethylaminoacetate:L-homosysteine S-methyltransferase (2.1.1.5), no gene assigned.
- L-serine zwitterion + (6S)-5,6,7,8-tetrahydrofolate ⇌ glycine zwitterion + water + (6R)-5,10-methylenetetrahydrofolate(2-) in the cytosol. 5.10-Methylenetetrahydrofolate:glycine hydroxymethyltransferase (2.1.2.1), encoded by PYI09108.
- S-adenosyl-L-methionine zwitterion + glycine zwitterion ⇌ S-adenosyl-L-homocysteine zwitterion + 2 H+ + sarcosine zwitterion in the cytosol. S-Adenosyl-L-methionine:glycine N-methyltransferase (2.1.1.20), no gene assigned.
- L-glutamate + glyoxylate ⇌ 2-oxoglutarate + glycine zwitterion in the cytosol. Glycine:2-oxoglutarate aminotransferase (2.6.1.4), no gene assigned.
- L-serine zwitterion + (6S)-5,6,7,8-tetrahydrofolate ⇌ glycine zwitterion + water + (6R)-5,10-methylenetetrahydrofolate(2-) in the mitochondrion. 5.10-Methylenetetrahydrofolate:glycine hydroxymethyltransferase (2.1.2.1), encoded by PYI09108.
- ATP(4-) + L-homoserine zwitterion → ADP(3-) + H+ + O-phosphonato-L-homoserine(2-) in the cytosol. ATP:L-homoserine O-phosphotransferase (2.7.1.39), encoded by PYI10073.
- water + O-phosphonato-L-homoserine(2-) → hydrogenphosphate + L-threonine zwitterion in the cytosol. O-phospho-L-homoserine phosphate-lyase (adding water L-threonine-forming) (4.2.3.1), encoded by PYI07871.
- L-threonine zwitterion → acetaldehyde + glycine zwitterion in the cytosol. L-threonine acetaldehyde-lyase (glycine-forming) (4.1.2.5), no gene assigned.
- L-serine zwitterion → ammonium + pyruvate in the mitochondrion. L-serine ammonia-lyase (4.3.1.17|4.3.1.19), encoded by PYI06532.

Genes: PYI00594, PYI11455, PYI09108, PYI01704, PYI10073, PYI07871, PYI06532

Subsystem: Glycine, serine and threonine metabolism